Selenoamino acid metabolism in Enterococcus avium ATCC 14025
Subsystem of AGORA2 Enterococcus avium ATCC 14025, a genome-scale metabolic model of Enterococcus avium ATCC 14025, version 2.01. It holds 4 reactions and 6 genes.

1. Cystathionine Gamma-Lyase, EC 4.4.1.1
   Water + selenomethionine <-> 2-Oxobutanoate + Methaneselenol + Ammonium  (cytosol)
   Genes: 1140002.4.2802.peg

2. Se-Adenosylselenohomocysteine Hydrolase, EC 3.3.1.1
   Water + Se-Adenosylselenohomocysteine -> Adenosine + Selenohomocysteine  (cytosol)
   Genes: g.29873.CDS.216

3. Selanocystathionine Beta-Synthase, EC 4.2.1.22
   Selenohomocysteine + L-serine -> Water + Selenocystathionine  (cytosol)
   Genes: g.29873.CDS.4510

4. Selenophosphate Synthase, EC 2.7.9.3
   ATP + Water + Selenide -> AMP + hydrogenphosphate + Selenophosphate  (cytosol)
   Genes: g.29873.CDS.128 or (g.29873.CDS.1355 or g.29873.CDS.4158)